One subsystem of AGORA2 Clostridium bolteae ATCC BAA 613, a genome-scale metabolic model of Clostridium bolteae ATCC BAA 613, version 2.01: 56 reactions and 77 genes.

- AMP + ATP <=> 2 ADP in the cytosol. Adenylate Kinase (EC 2.7.4.3), encoded by 411902.9.4968_17.peg.
- AMP + dTTP <=> ADP + dTDP in the cytosol. adenylate kinase (dTTP), encoded by 411902.9.4968_17.peg.
- AMP + GTP <=> ADP + GDP in the cytosol. Adentylate Kinase (GTP) (EC 2.7.4.10, 2.7.4.4), encoded by 411902.9.4968_17.peg.
- ATP => 3,5-cyclic AMP(1-) + Diphosphate in the cytosol. Adenylate Cyclase (EC 4.6.1.1), encoded by 411902.9.peg.6084.
- ADPribose + Water => AMP + 2 proton + alpha-D-Ribose 5-phosphate in the cytosol. ADPribose Diphosphatase (EC 3.6.1.13), encoded by 411902.9.peg.4326 or 411902.9.peg.4555 or 411902.9.peg.5824.
- L-aspartate + GTP + IMP => N6-(1,2-Dicarboxyethyl)-AMP + GDP + 2 proton + hydrogenphosphate in the cytosol. Adenylosuccinate Synthase (EC 6.3.4.4), encoded by 411902.9.3626.peg.
- Water + adenosine 3,5-bismonophosphate(4-) => AMP + hydrogenphosphate in the cytosol. 3, 5-Bisphosphate Nucleotidase (EC 3.1.3.7, 3.1.3.97), no gene assigned.
- ATP + Cytidine => ADP + CMP + proton in the cytosol. ATPcytidine 5-Phosphotransferase (EC 2.7.1.213, 2.7.1.48), encoded by 411902.9.peg.1818.
- Cytidine + GTP => CMP + GDP + proton in the cytosol. cytidine kinase (GTP) (EC 2.7.1.213, 2.7.1.48), encoded by 411902.9.peg.1818.
- Cytidine + ITP(3-) => CMP + proton + IDP(3-) in the cytosol. ITPcytidine 5-phosphotransferase (EC 2.7.4.14), encoded by (411902.9.peg.133 and 411902.9.peg.2671) or 411902.9.peg.1341 or 411902.9.peg.1795 or (411902.9.peg.2498 and 411902.9.peg.3251) or 411902.9.peg.4064 or 411902.9.peg.4401.
- ATP + CMP <=> ADP + CDP in the cytosol. Cytidylate Kinase (CMP) (EC 2.7.4.14, 2.7.4.25), encoded by (411902.9.peg.133 and 411902.9.peg.2671) or 411902.9.peg.1341 or 411902.9.peg.1795 or (411902.9.peg.2498 and 411902.9.peg.3251) or 411902.9.peg.4064 or 411902.9.peg.4401.
- AMP + CTP <=> ADP + CDP in the cytosol. adenylate kinase (CTP), encoded by 411902.9.4968_17.peg.
- CDP + Reduced thioredoxin => dCDP + Water + Oxidized thioredoxin in the cytosol. Ribonucleoside-Diphosphate Reductase (CDP) (EC 1.17.4.1), encoded by 411902.9.peg.2303 and 411902.9.peg.2304.
- AMP + dCTP <=> ADP + dCDP in the cytosol. adenylate kinase (dCTP), encoded by 411902.9.4968_17.peg.
- ATP + dCMP <=> ADP + dCDP in the cytosol. Cytidylate Kinase (dCMP) (EC 2.7.4.13, 2.7.4.14, 2.7.4.25), encoded by (411902.9.peg.133 and 411902.9.peg.2671) or 411902.9.peg.1341 or 411902.9.peg.1795 or (411902.9.peg.2498 and 411902.9.peg.3251) or 411902.9.peg.4064 or 411902.9.peg.4401.
- ATP + dGMP <=> ADP + dGDP in the cytosol. Deoxyguanylate Kinase (dGMP:ATP) (EC 2.7.4.12, 2.7.4.13, 2.7.4.8), encoded by 411902.9.peg.1732 or 411902.9.peg.3491.
- AMP + dGTP <=> ADP + dGDP in the cytosol. adenylate kinase (dGTP), encoded by 411902.9.4968_17.peg.
- Deoxyuridine + hydrogenphosphate <=> 2-Deoxy-D-ribose 1-phosphate + uracil in the cytosol. Deoxyuridine Phosphorylase (EC 2.4.2.1, 2.4.2.2, 2.4.2.3, 2.4.2.4), encoded by 411902.9.peg.1845 or 411902.9.peg.2648 or 411902.9.peg.318 or 411902.9.peg.92.
- Water + IMP + Nicotinamide adenine dinucleotide => proton + Nicotinamide adenine dinucleotide - reduced + Xanthosine 5-phosphate in the cytosol. IMP Dehydrogenase (EC 1.1.1.205), encoded by 411902.9.1157_19.peg or 411902.9.132_19.peg or 411902.9.3852_19.peg.
- ATP + L-glutamine + Water + Xanthosine 5-phosphate => AMP + L-glutamate + GMP + 2 proton + Diphosphate in the cytosol. GMP Synthase (EC 6.3.5.2), encoded by 411902.9.407_17.peg or 411902.9.462_17.peg or 411902.9.5546_17.peg.
- ATP + GMP <=> ADP + GDP in the cytosol. Guanylate Kinase (GMP:ATP) (EC 2.7.4.8), encoded by 411902.9.peg.1732 or 411902.9.peg.3491.
- dATP + GMP <=> dADP + GDP in the cytosol. guanylate kinase (GMPdATP) (EC 2.7.4.8), encoded by 411902.9.peg.1732 or 411902.9.peg.3491.
- AMP + dATP <=> ADP + dADP in the cytosol. adenylate kinase (dATP), encoded by 411902.9.4968_17.peg.
- ATP + dAMP(2-) <=> ADP + dADP in the cytosol. ATP:AMP Phosphotransferase Ec:2.7.4.11, encoded by 411902.9.peg.4968.
- GMP + Water => Guanosine + hydrogenphosphate in the cytosol. 5-Nucleotidase (GMP) (EC 3.1.3.5), encoded by 411902.9.peg.5711.
- Guanosine + Water => Guanine + D-ribose in the cytosol. Guanosine ribohydrolase (EC 3.2.2.1), encoded by 411902.9.peg.317 or 411902.9.peg.335 or 411902.9.peg.5235.
- Water + Xanthosine 5-phosphate => hydrogenphosphate + xanthosine in the cytosol. 5-Nucleotidase (XMP) (EC 3.1.3.5), encoded by 411902.9.peg.5711.
- hydrogenphosphate + xanthosine <=> alpha-D-Ribose 1-phosphate + Xanthine in the cytosol. Purine-Nucleoside Phosphorylase (Xanthosine) (EC 2.4.2.-, 2.4.2.1), encoded by 411902.9.peg.2648 or 411902.9.peg.318 or 411902.9.peg.92.
- Adenosine + hydrogenphosphate <=> Adenine + alpha-D-Ribose 1-phosphate in the cytosol. Purine-Nucleoside Phosphorylase (Adenosine) (EC 2.4.2.1), encoded by 411902.9.peg.2648 or 411902.9.peg.318 or 411902.9.peg.92.
- Adenine + Water + proton => Hypoxanthine + Ammonium in the cytosol. adenine deaminase (EC 3.5.4.2), encoded by 411902.9.peg.1304 or 411902.9.peg.3182 or 411902.9.peg.5010 or 411902.9.peg.5817.
- Water + Hypoxanthine + Nicotinamide adenine dinucleotide => proton + Nicotinamide adenine dinucleotide - reduced + Xanthine in the cytosol. hypoxanthine dehydrogenase (EC 1.17.1.4), encoded by (411902.9.peg.1869 and 411902.9.peg.2731 and 411902.9.peg.5758 and 411902.9.peg.5759) or (411902.9.peg.2947 and 411902.9.peg.2948 and 411902.9.peg.2949) or 411902.9.peg.2996 or (411902.9.peg.3122 and 411902.9.peg.3123 and 411902.9.peg.3126 and 411902.9.peg.3127) or 411902.9.peg.3135 or (411902.9.peg.324 and 411902.9.peg.325 and 411902.9.peg.326) or (411902.9.peg.4439 and 411902.9.peg.4440) or (411902.9.peg.4581 and 411902.9.peg.4582) or (411902.9.peg.4596 and 411902.9.peg.4597) or (411902.9.peg.4926 and 411902.9.peg.4927) or (411902.9.peg.5180 and 411902.9.peg.5181 and 411902.9.peg.5182) or 411902.9.peg.5306.
- Water + xanthosine => D-ribose + Xanthine in the cytosol. Xanthosine hydrolase (EC 3.2.2.8), encoded by 411902.9.peg.317 or 411902.9.peg.335 or 411902.9.peg.5235.
- Water + Inosine => Hypoxanthine + D-ribose in the cytosol. Inosine hydrolase (EC 3.2.2.8), encoded by 411902.9.peg.317 or 411902.9.peg.335 or 411902.9.peg.5235.
- dAMP(2-) + Water => 2-deoxyadenosine + hydrogenphosphate in the cytosol. 5-Nucleotidase (dAMP) (EC 3.1.3.5, 3.1.3.89), encoded by 411902.9.peg.5711.
- AMP + Water => Adenosine + hydrogenphosphate in the cytosol. 5-Nucleotidase (AMP) (EC 3.1.3.5), encoded by 411902.9.peg.5711.
- dGMP + Water => Deoxyguanosine + hydrogenphosphate in the cytosol. 5-Nucleotidase (dGMP) (EC 3.1.3.5, 3.1.3.89), encoded by 411902.9.peg.5711.
- Water + Guanosine 3,5-bis(diphosphate) => GDP + Diphosphate in the cytosol. guanosine-3,5-bis(diphosphate) 3-diphosphatase (EC 3.1.7.2), encoded by 411902.9.peg.89.
- ADP + Reduced thioredoxin => dADP + Water + Oxidized thioredoxin in the cytosol. Ribonucleoside-Diphosphate Reductase (ADP) (EC 1.17.4.1), encoded by 411902.9.peg.2303 and 411902.9.peg.2304.
- GDP + Reduced thioredoxin => dGDP + Water + Oxidized thioredoxin in the cytosol. Ribonucleoside-Diphosphate Reductase (GDP) (EC 1.17.4.1), encoded by 411902.9.peg.2303 and 411902.9.peg.2304.
- Reduced thioredoxin + UDP => dUDP + Water + Oxidized thioredoxin in the cytosol. Ribonucleoside-Diphosphate Reductase (UDP) (EC 1.17.4.1), encoded by 411902.9.peg.2303 and 411902.9.peg.2304.
- AMP + dUTP <=> ADP + dUDP in the cytosol. adenylate kinase (dUTP), encoded by 411902.9.4968_17.peg.
- ATP + dUMP <=> ADP + dUDP in the cytosol. ATP:dUMP Phosphotransferase (EC 3.2.1.18), encoded by 411902.9.peg.4919.
- ATP + Reduced thioredoxin => dATP + Water + Oxidized thioredoxin in the cytosol. ribonucleoside-triphosphate reductase (ATP) (EC 1.17.4.2), encoded by (411902.9.peg.2516 and 411902.9.peg.3279) or 411902.9.peg.5719.
- GTP + Reduced thioredoxin => dGTP + Water + Oxidized thioredoxin in the cytosol. ribonucleoside-triphosphate reductase (GTP) (EC 1.17.4.2), encoded by (411902.9.peg.2516 and 411902.9.peg.3279) or 411902.9.peg.5719.
- dGTP + Water => Deoxyguanosine + triphosphate(5-) in the cytosol. Nucleoside triphosphate tripolyhydrolase (EC 3.1.5.1), encoded by 411902.9.peg.1823 or 411902.9.peg.4104.
- AMP + triphosphate(5-) <=> ADP + Diphosphate in the cytosol. adenylate kinase (Inorganic triphosphate) (EC 2.7.4.3), encoded by 411902.9.peg.4968.
- dUMP + 5,10-Methylenetetrahydrofolate => 7,8-Dihydrofolate + dTMP in the cytosol. Thymidylate Synthase (EC 2.1.1.45), encoded by 411902.9.2703_20.peg.
- ATP + dTMP => ADP + dTDP in the cytosol. DTMP Kinase (EC 2.7.4.12, 2.7.4.13, 2.7.4.9), encoded by 411902.9.peg.526.
- ATP + UMP <=> ADP + UDP in the cytosol. UMP Kinase (EC 2.7.4.14, 2.7.4.22, 2.7.4.4), encoded by 411902.9.peg.4919.
- ATP + Ammonium + UTP => ADP + CTP + 2 proton + hydrogenphosphate in the cytosol. CTP Synthase (NH3) (EC 6.3.4.2), encoded by 411902.9.peg.2546.
- CTP + Water + proton => Ammonium + UTP in the cytosol. dCTP deaminase (EC 3.5.4.13), encoded by 411902.9.peg.463.
- Cytidine + UTP => CMP + proton + UDP in the cytosol. UTPcytidine 5-phosphotransferase (EC 2.7.1.48), encoded by 411902.9.peg.1818.
- Reduced thioredoxin + UTP => dUTP + Water + Oxidized thioredoxin in the cytosol. ribonucleoside-triphosphate reductase (UTP) (EC 1.17.4.2), encoded by (411902.9.peg.2516 and 411902.9.peg.3279) or 411902.9.peg.5719.
- AMP + UTP <=> ADP + UDP in the cytosol. Uridine triphosphate:AMP phosphotransferase (EC 2.7.4.10), encoded by 411902.9.4968_17.peg.
- CTP + Reduced thioredoxin => dCTP + Water + Oxidized thioredoxin in the cytosol. ribonucleoside-triphosphate reductase (CTP) (EC 1.17.4.2), encoded by (411902.9.peg.2516 and 411902.9.peg.3279) or 411902.9.peg.5719.
- dCTP + Water + proton => dUTP + Ammonium in the cytosol. dCTP deaminase (EC 3.5.4.13), encoded by 411902.9.peg.463.

Subsystem: Nucleotide interconversion